Protein sumoylation in Physeter macrocephalus

Class: Protein modification. Proteins placed by automatic annotation (unreviewed entries).

Other members. Genes: PIAS1 (A0A2Y9EHX7), PIAS2 (A0A2Y9ETE9), UBA2 (A0A2Y9FMF5), NSMCE2 (A0A2Y9FPE2), PIAS3 (A0A2Y9FWK4), PIAS4 (A0A2Y9TH01)
